Organism: Tuber melanosporum Mel28. Proteins placed by automatic annotation (unreviewed entries).

Sub-pathway: lanosterol from farnesyl diphosphate
Step 1 of 3: squalene synthase (EC 2.5.1.21). Genes: GSTUM_00004443001 (D5G6E1)
  2 (2E,6E)-farnesyl diphosphate + NADH + H(+) = squalene + 2 diphosphate + NAD(+) [RHEA:32299]
  2 (2E,6E)-farnesyl diphosphate + NADPH + H(+) = squalene + 2 diphosphate + NADP(+) [RHEA:32295]
Step 2 of 3: squalene monooxygenase (EC 1.14.14.17). Genes: GSTUM_00004857001 (D5G8V6)
  squalene + reduced [NADPH--hemoprotein reductase] + O2 = (S)-2,3-epoxysqualene + oxidized [NADPH--hemoprotein reductase] + H2O + H(+) [RHEA:25282]

Pathway: lanosterol biosynthesis (terpene metabolism) in Tuber melanosporum Mel28.
